Pathway: Pinene, camphor and geraniol degradation - Streptomyces lividans
KEGG pathway slv00907
Organism: Streptomyces lividans (Prokaryotes > Bacteria > Actinomycetota > Streptomyces)
Projected from a reference pathway through KEGG orthologs, so not all of it need apply to this organism.
Class: Metabolism > Metabolism of terpenoids and polyketides

Reactions:
3-Hydroxy-3-(4-methylpent-3-en-1-yl)glutaryl-CoA => 7-Methyl-3-oxo-6-octenoyl-CoA. 3-Hydroxy-3-(4-methylpent-3-en-1-yl)glutaryl-CoA <=> 7-Methyl-3-oxo-6-octenoyl-CoA + Acetate (R08090, EC 4.1.3.4). Catalysed by hydroxymethylglutaryl-CoA lyase: SLIV_23785.
7-Methyl-3-oxo-6-octenoyl-CoA => 5-Methylhex-4-enoyl-CoA. 7-Methyl-3-oxo-6-octenoyl-CoA + CoA <=> 5-Methylhex-4-enoyl-CoA + Acetyl-CoA (R08091, EC 2.3.1.16). Catalysed by acetyl-CoA acyltransferase: SLIV_08010, fadA (SLIV_31170).
(2E)-5-Methylhexa-2,4-dienoyl-CoA => 3-Hydroxy-5-methylhex-4-enoyl-CoA. (2E)-5-Methylhexa-2,4-dienoyl-CoA + H2O <=> 3-Hydroxy-5-methylhex-4-enoyl-CoA (R08093, EC 4.2.1.17). Catalysed by enoyl-CoA hydratase: SLIV_11210; 3-hydroxyacyl-CoA dehydrogenase / enoyl-CoA hydratase / 3-hydroxybutyryl-CoA epimerase: SLIV_04575, SLIV_04850.
3-Hydroxy-5-methylhex-4-enoyl-CoA => 5-Methyl-3-oxo-4-hexenoyl-CoA. 3-Hydroxy-5-methylhex-4-enoyl-CoA + NAD+ <=> 5-Methyl-3-oxo-4-hexenoyl-CoA + NADH + H+ (R08094, EC 1.1.1.35). Catalysed by 3-hydroxyacyl-CoA dehydrogenase / enoyl-CoA hydratase / 3-hydroxybutyryl-CoA epimerase: SLIV_04575, SLIV_04850.
5-Methyl-3-oxo-4-hexenoyl-CoA => 3-Methylcrotonyl-CoA. 5-Methyl-3-oxo-4-hexenoyl-CoA + CoA <=> 3-Methylcrotonyl-CoA + Acetyl-CoA (R08095, EC 2.3.1.16). Catalysed by acetyl-CoA acyltransferase: SLIV_08010, fadA.
cis-2-Methyl-5-isopropylhexa-2,5-dienoyl-CoA => 3-Hydroxy-2,6-dimethyl-5-methylene-heptanoyl-CoA. cis-2-Methyl-5-isopropylhexa-2,5-dienoyl-CoA + H2O <=> 3-Hydroxy-2,6-dimethyl-5-methylene-heptanoyl-CoA (R06411, EC 4.2.1.17). Catalysed by enoyl-CoA hydratase: SLIV_11210; 3-hydroxyacyl-CoA dehydrogenase / enoyl-CoA hydratase / 3-hydroxybutyryl-CoA epimerase: SLIV_04575, SLIV_04850.
trans-2-Methyl-5-isopropylhexa-2,5-dienoyl-CoA => 3-Hydroxy-2,6-dimethyl-5-methylene-heptanoyl-CoA. trans-2-Methyl-5-isopropylhexa-2,5-dienoyl-CoA + H2O <=> 3-Hydroxy-2,6-dimethyl-5-methylene-heptanoyl-CoA (R06412, EC 4.2.1.17). Catalysed by enoyl-CoA hydratase: SLIV_11210; 3-hydroxyacyl-CoA dehydrogenase / enoyl-CoA hydratase / 3-hydroxybutyryl-CoA epimerase: SLIV_04575, SLIV_04850.
